# Solute transport > carrier-mediated transport > MFS superfamily > solute transporter (UNE2)

Organism: Brassica napus
Source: MapMan bin assignment (PLAZA 5.0)

Genes assigned to this bin (9):
C07p04140, C02p04340, A02p00400, A07p02100, A02p22030, A01p02110, C01p02290, C02p35420, C07p04170

Identifier: 24.2.2.17
Parent bin: Solute transport > carrier-mediated transport > MFS superfamily
